Selenocysteinyl-tRNA(Sec) biosynthesis in Legionella wadsworthii

Class: Aminoacyl-tRNA biosynthesis. Proteins placed by automatic annotation (unreviewed entries).

Sub-pathway: L-seryl-tRNA(Sec) from L-serine and tRNA(Sec)
Step 1 of 1: serine--tRNA ligase (EC 6.1.1.11). Genes: serS (NCTC11532_02399, A0A378LWE9)
  tRNA(Ser) + L-serine + ATP = L-seryl-tRNA(Ser) + AMP + diphosphate + H(+) [RHEA:12292]
  tRNA(Sec) + L-serine + ATP = L-seryl-tRNA(Sec) + AMP + diphosphate + H(+) [RHEA:42580]
